Organism: Amycolatopsis vastitatis. Proteins placed by automatic annotation (unreviewed entries).

Member: glycerol-3-phosphate dehydrogenase [NAD(P)(+)] (EC 1.1.1.94); glycerol-3-phosphate dehydrogenase (NAD(+)) (EC 1.1.1.8). Genes: gpsA (CF165_29115, A0A229SYS0)
  sn-glycerol 3-phosphate + NAD(+) = dihydroxyacetone phosphate + NADH + H(+) [RHEA:11092]
  sn-glycerol 3-phosphate + NADP(+) = dihydroxyacetone phosphate + NADPH + H(+) [RHEA:11096]

Pathway: glycerophospholipid metabolism (membrane lipid metabolism) in Amycolatopsis vastitatis.
